Pathway: Methane metabolism - Candidatus Uabimicrobium amorphum
KEGG pathway uam00680
Organism: Candidatus Uabimicrobium amorphum (Prokaryotes > Bacteria > Planctomycetota > Uabimicrobium)
Genes are placed on KEGG's reference pathway by orthology. The organism may not use every step.
Class: Metabolism > Energy metabolism

[Formaldehyde assimilation, serine pathway (module M00346, partly present)]
1. Glycine => L-Serine. 5,10-Methylenetetrahydrofolate + Glycine + H2O <=> Tetrahydrofolate + L-Serine (R00945, EC 2.1.2.1). Catalysed by glycine hydroxymethyltransferase: UABAM_04822.
2. L-Serine => Hydroxypyruvate. Reaction R00588. No gene is listed for this step.
3. Hydroxypyruvate => D-Glycerate. Reaction R01388. No gene is listed for this step.
4. D-Glycerate => 2-Phospho-D-glycerate. D-Glycerate + ATP <=> 2-Phospho-D-glycerate + ADP (R08572, EC 2.7.1.165). Catalysed by glycerate 2-kinase: UABAM_02661.
5. 2-Phospho-D-glycerate <=> Phosphoenolpyruvate. 2-Phospho-D-glycerate <=> Phosphoenolpyruvate + H2O (R00658, EC 4.2.1.11). Catalysed by enolase 1/2/3: UABAM_00336.
6. Phosphoenolpyruvate => Oxaloacetate. Orthophosphate + Oxaloacetate <=> H2O + Phosphoenolpyruvate + CO2 (R00345, EC 4.1.1.31). Catalysed by phosphoenolpyruvate carboxylase: UABAM_00251, UABAM_06334.
7. Oxaloacetate => (S)-Malate. (S)-Malate + NAD+ <=> Oxaloacetate + NADH + H+ (R00342, EC 1.1.1.37). Catalysed by malate dehydrogenase: UABAM_06452.
8. (S)-Malate => L-Malyl-CoA. Reaction R01256. No gene is listed for this step.
9. L-Malyl-CoA => Glyoxylate. Reaction R00473. No gene is listed for this step.
10. Glyoxylate => Glycine. Reaction R00588. No gene is listed for this step.

[Formaldehyde assimilation, ribulose monophosphate pathway (module M00345, partly present)]
1. D-Ribulose 5-phosphate + Formaldehyde <=> D-arabino-Hex-3-ulose 6-phosphate (R05338, EC 4.1.2.43). Catalysed by 3-hexulose-6-phosphate synthase / 6-phospho-3-hexuloisomerase: UABAM_03098.
2. D-arabino-Hex-3-ulose 6-phosphate <=> D-Fructose 6-phosphate (R05339, EC 5.3.1.27). Catalysed by 3-hexulose-6-phosphate synthase / 6-phospho-3-hexuloisomerase: UABAM_03098.
3. D-Fructose 6-phosphate => D-Fructose 1,6-bisphosphate. ATP + D-Fructose 6-phosphate <=> ADP + D-Fructose 1,6-bisphosphate (R00756, EC 2.7.1.11). Catalysed by 6-phosphofructokinase 1: UABAM_00928; ATP-dependent phosphofructokinase / diphosphate-dependent phosphofructokinase: UABAM_01057, UABAM_02171, UABAM_02663.
4. D-Fructose 1,6-bisphosphate <=> D-Glyceraldehyde 3-phosphate. D-Fructose 1,6-bisphosphate <=> Glycerone phosphate + D-Glyceraldehyde 3-phosphate (R01068, EC 4.1.2.13). Catalysed by fructose-bisphosphate aldolase, class I: UABAM_01168.

[Serine biosynthesis, glycerate-3P => serine (module M00020, partly present)]
1. 3-Phospho-D-glycerate => 3-Phosphonooxypyruvate. 3-Phospho-D-glycerate + NAD+ <=> 3-Phosphonooxypyruvate + NADH + H+ (R01513, EC 1.1.1.95). Catalysed by D-3-phosphoglycerate dehydrogenase / 2-oxoglutarate reductase: UABAM_02183.
2. 3-Phosphonooxypyruvate => O-Phospho-L-serine. O-Phospho-L-serine + 2-Oxoglutarate <=> 3-Phosphonooxypyruvate + L-Glutamate (R04173, EC 2.6.1.52). Catalysed by phosphoserine aminotransferase: UABAM_01853.
3. O-Phospho-L-serine => L-Serine. Reaction R00582. No gene is listed for this step.

[Further reactions]
  Acetate <=> Acetyl phosphate. ATP + Acetate <=> ADP + Acetyl phosphate (R00315, EC 2.7.2.1). Catalysed by acetate kinase: UABAM_03413.
  Acetyl phosphate <=> Acetyl-CoA. Acetyl-CoA + Orthophosphate <=> CoA + Acetyl phosphate (R00230, EC 2.3.1.8). Catalysed by phosphate acetyltransferase: UABAM_03412.
  Acetate <=> Acetyl-CoA. ATP + Acetate + CoA <=> AMP + Diphosphate + Acetyl-CoA (R00235, EC 6.2.1.1). Catalysed by acetyl-CoA synthetase: UABAM_05436, UABAM_04208.
  (2R)-3-Sulfolactate => 3-Sulfopyruvate. (2R)-3-Sulfolactate + NAD+ <=> 3-Sulfopyruvate + NADH + H+ (R07136, EC 1.1.1.37). Catalysed by malate dehydrogenase: UABAM_06452.
  L-Serine => 5,10-Methylenetetrahydromethanopterin. L-Serine + 5,6,7,8-Tetrahydromethanopterin <=> 5,10-Methylenetetrahydromethanopterin + Glycine + H2O (R09099, EC 2.1.2.1). Catalysed by glycine hydroxymethyltransferase: UABAM_04822.
  2-Phospho-D-glycerate <=> 3-Phospho-D-glycerate (R01518, EC 5.4.2.11, 5.4.2.12). Catalysed by 2,3-bisphosphoglycerate-dependent phosphoglycerate mutase: UABAM_01691; 2,3-bisphosphoglycerate-independent phosphoglycerate mutase: UABAM_00252.
  Pyruvate => Phosphoenolpyruvate. ATP + Pyruvate + H2O <=> AMP + Phosphoenolpyruvate + Orthophosphate (R00199, EC 2.7.9.2). Catalysed by pyruvate, water dikinase: UABAM_00464.
  S-(Hydroxymethyl)glutathione => S-Formylglutathione. S-(Hydroxymethyl)glutathione + NAD+ <=> S-Formylglutathione + NADH + H+ (R06983, EC 1.1.1.284). Catalysed by S-(hydroxymethyl)glutathione dehydrogenase / alcohol dehydrogenase: UABAM_05427.
  S-Formylglutathione => Formate. S-Formylglutathione + H2O <=> Formate + Glutathione (R00527, EC 3.1.2.12). Catalysed by S-formylglutathione hydrolase: UABAM_05428.
